phosphopantothenate biosynthesis I

Organism: Thellungiella parvula
Source: TparvulaCyc enzyme list, placed on PMN pathways by enzyme name (computationally predicted pathway/genome database)

Reactions in order:
1. a 5,10-methylenetetrahydrofolate + 3-methyl-2-oxobutanoate + H2O => 2-dehydropantoate + a tetrahydrofolate (EC 2.1.2.11; 3-CH3-2-OXOBUTANOATE-OH-CH3-XFER-RXN)
   enzyme: 3-methyl-2-oxobutanoate hydroxymethyltransferase, encoded by TP4G28180, TP5G01880
2. 2-dehydropantoate + NADPH + H+ => (R)-pantoate + NADP+ (EC 1.1.1.169; 2-DEHYDROPANTOATE-REDUCT-RXN)
   no enzyme is linked to this step in the database
3. β-alanine + (R)-pantoate + ATP => H+ + (R)-pantothenate + diphosphate + AMP (EC 6.3.2.1; PANTOATE-BETA-ALANINE-LIG-RXN)
   enzyme: pantothenate synthetase, encoded by TP2G19240
4. (R)-pantothenate + ATP => H+ + (R)-4'-phosphopantothenate + ADP (EC 2.7.1.33; PANTOTHENATE-KIN-RXN)
   enzyme: pantothenate kinase, encoded by TP7G29970, TP2G04320

Genes (5): TP4G28180, TP5G01880, TP2G19240, TP7G29970, TP2G04320

Identifier: PANTO-PWY
Synonyms: vitamin B5 biosynthesis
Pathway class: Phosphopantothenate Biosynthesis
Linked pathways: β-alanine -> β Alanine Biosynthesis; (R)-4'-phosphopantothenate -> coenzyme A biosynthesis I (prokaryotic); L-valine -> L-valine biosynthesis; (R)-4'-phosphopantothenate -> coenzyme A biosynthesis I (prokaryotic); 3-methyl-2-oxobutanoate -> L-valine biosynthesis
Evidence in the reference record: experimental

Summary (from the reference record of this pathway):
Pantothenate (vitamin B5) is the universal precursor for the synthesis of the 4'-phosphopantetheine moiety of coenzyme A and acyl carrier protein. Only plants and microorganisms can synthesize pantothenate de novo. In contrast to the bacterial biosynthesis of pantothenate (phosphopantothenate biosynthesis I), plant pathways for pantothenate formation are incomplete. Feeding studies in Pisum sativum leaf discs support the existence of a similar biosynthesis pathway of pantothenate via pantoate: when fed with [14C]valine, the radiolabel was incorporated into α-oxoisovalerate, oxopantoate and pantoate. A number of enzymes involved in pantothenate biosynthesis have recently been studied in Arabidopsis through complementation experiments using E.coli pantothenate biosynthetic mutants [PMID 14675432]. The origin of plant β-alanine is uncertain but appears to be different from that of bacteria which synthesize it from L-aspartate. Instead plants seem to produce β-alanine from a variety of other sources, like polyamines, uracil and propionate (see β-alanine biosynthesis II).
